Organism: Oropetium thomaeum
Source: MapMan bin assignment (PLAZA 5.0)

3-hydroxylase (1):
Ot_Chr6_gn36988

MapMan bin: Phytohormone action > salicylic acid > conjugation and degradation
Identifier: 11.8.3
Parent bin: Phytohormone action > salicylic acid
Child terms with annotated genes: Phytohormone action > salicylic acid > conjugation and degradation > salicylic acid 3-hydroxylase (DLO) (1)
